Pathway: Homologous recombination - Marivirga salinarum
KEGG pathway msaa03440
Organism: Marivirga salinarum (Prokaryotes > Bacteria > Bacteroidota > Marivirga)
Derived from the reference map by orthology, which does not show that the pathway is active here.
Only part of this genome's gene assignments is listed here.
Class: Genetic Information Processing > Replication and repair

Homologous recombination (HR) is essential for the accurate repair of DNA double-strand breaks (DSBs), potentially lethal lesions. HR takes place in the late S-G2 phase of the cell cycle and involves the generation of a single-stranded region of DNA, followed by strand invasion, formation of a Holliday junction, DNA synthesis using the intact strand as a template, branch migration and resolution. It is investigated that RecA/Rad51 family proteins play a central role. The breast cancer susceptibility protein Brca2 and the RecQ helicase BLM (Bloom syndrome mutated) are tumor suppressors that maintain genome integrity, at least in part, through HR.

[Genes]
pnp (QYS49_20660): polyribonucleotide nucleotidyltransferase [K00962; EC 2.7.7.8]
ruvC (QYS49_12455): crossover junction endodeoxyribonuclease RuvC [K01159; EC 3.1.21.10]
dnaB (QYS49_23755): replicative DNA helicase [K02314; EC 5.6.2.3]
dnaG (QYS49_16400): DNA primase [K02316; EC 2.7.7.101]
polA (QYS49_12460): DNA polymerase I [K02335; EC 2.7.7.7]
dnaE (QYS49_35065): DNA polymerase III subunit alpha [K02337; EC 2.7.7.7]
dnaE (QYS49_35410): DNA polymerase III subunit alpha [K02337; EC 2.7.7.7]
dnaN (QYS49_29670): DNA polymerase III subunit beta [K02338; EC 2.7.7.7]
holA (QYS49_36650): DNA polymerase III subunit delta [K02340; EC 2.7.7.7]
QYS49_24835: exonuclease domain-containing protein [K02342; EC 2.7.7.7]
dnaX (QYS49_26650): DNA polymerase III subunit gamma/tau [K02343; EC 2.7.7.7]
ssb (QYS49_03030): single-strand DNA-binding protein [K03111]
ruvB (QYS49_28455): holliday junction DNA helicase RuvB [K03551; EC 5.6.2.4]
recA (QYS49_28275): recombination protein RecA [K03553]
QYS49_04275: regulatory protein RecX [K03565]
recO (QYS49_32820): DNA repair protein RecO (recombination protein O) [K03584]
recF (QYS49_33345): DNA replication and repair protein RecF [K03629]
recN (QYS49_15980): DNA repair protein RecN (Recombination protein N) [K03631]
priA (QYS49_38220): primosomal protein N' (replication factor Y) (superfamily II helicase) [K04066; EC 5.6.2.4]
recJ (QYS49_29770): single-stranded-DNA-specific exonuclease [K07462; EC 3.1.-.-]
